L-kynurenine degradation in Chitinophaga cymbidii

Class: Amino-acid degradation. Proteins placed by automatic annotation (unreviewed entries).

Sub-pathway: L-alanine and anthranilate from L-kynurenine
Step 1 of 1: kynureninase (EC 3.7.1.3). Genes: kynU (CCY01nite_33800, A0A512RN43)
  3-hydroxy-L-kynurenine + H2O = 3-hydroxyanthranilate + L-alanine + H(+) [RHEA:25143]
  L-kynurenine + H2O = anthranilate + L-alanine + H(+) [RHEA:16813]
